L-proline biosynthesis in Streptomyces populi

Class: Amino-acid biosynthesis. Proteins placed by automatic annotation (unreviewed entries).

Sub-pathway: L-glutamate 5-semialdehyde from L-glutamate
Step 1 of 2: glutamate 5-kinase (EC 2.7.2.11). Genes: proB (CW362_36500, A0A2I0SDZ6)
  L-glutamate + ATP = L-glutamyl 5-phosphate + ADP [RHEA:14877]
Step 2 of 2: glutamate-5-semialdehyde dehydrogenase (EC 1.2.1.41). Genes: proA (CW362_36510, A0A2I0SDW9)
  L-glutamate 5-semialdehyde + phosphate + NADP(+) = L-glutamyl 5-phosphate + NADPH + H(+) [RHEA:19541]

Sub-pathway: L-proline from L-glutamate 5-semialdehyde
Step 1 of 1: pyrroline-5-carboxylate reductase (EC 1.5.1.2). Genes: proC (CW362_41940, A0A2I0SB59)
  L-proline + NADP(+) = (S)-1-pyrroline-5-carboxylate + NADPH + 2 H(+) [RHEA:14109]
  L-proline + NAD(+) = (S)-1-pyrroline-5-carboxylate + NADH + 2 H(+) [RHEA:14105]

Not placed at a step:
Other members. Genes: rocD (CW362_18580, A0A2I0SNM5), rocD (CW362_16040, A0A2I0SPZ4)
